Heme O biosynthesis in Haloferax marisrubri

Class: Porphyrin-containing compound metabolism. Proteins placed by automatic annotation (unreviewed entries).

Sub-pathway: heme O from protoheme
Step 1 of 1: heme o synthase (EC 2.5.1.141). Genes: cyoE (AUR65_001300, A0A2P4NWQ1)
  heme b + (2E,6E)-farnesyl diphosphate + H2O = Fe(II)-heme o + diphosphate [RHEA:28070]
